# RNA processing > RNA surveillance > exosome complex > associated co-factor activities > exoribonuclease (RRP6L)

Organism: Amborella trichopoda
Source: MapMan bin assignment (PLAZA 5.0)

Genes assigned to this bin (2):
- ATR0697G132
- ATR0794G134

Identifier: 16.4.1.2.1
Parent bin: RNA processing > RNA surveillance > exosome complex > associated co-factor activities
